3-deoxy-D-manno-octulosonate biosynthesis in Vibrio mimicus

Class: Carbohydrate biosynthesis. Proteins placed by automatic annotation (unreviewed entries).

Sub-pathway: 3-deoxy-D-manno-octulosonate from D-ribulose 5-phosphate
Step 2 of 3: 3-deoxy-8-phosphooctulonate synthase (EC 2.5.1.55). Genes: kdsA (AL544_009910, A0A2J9UXX2)
  D-arabinose 5-phosphate + phosphoenolpyruvate + H2O = 3-deoxy-alpha-D-manno-2-octulosonate-8-phosphate + phosphate [RHEA:14053]
